L-leucine biosynthesis in Paenibacillus nuruki

Class: Amino-acid biosynthesis. Proteins placed by automatic annotation (unreviewed entries).

Sub-pathway: L-leucine from 3-methyl-2-oxobutanoate
Step 1 of 4: 2-isopropylmalate synthase (EC 2.3.3.13). Genes: leuA (PTI45_01835, A0A1E3L500)
  3-methyl-2-oxobutanoate + acetyl-CoA + H2O = (2S)-2-isopropylmalate + CoA + H(+) [RHEA:21524]
Step 2 of 4: 3-isopropylmalate dehydratase (EC 4.2.1.33). Genes: leuD (PTI45_02567, A0A1E3L2X1), leuC (PTI45_02566, A0A1E3L2Z8)
  (2R,3S)-3-isopropylmalate = (2S)-2-isopropylmalate [RHEA:32287]
Step 3 of 4: 3-isopropylmalate dehydrogenase (EC 1.1.1.85). Genes: leuB (PTI45_01838, A0A1E3L4W6)
  (2R,3S)-3-isopropylmalate + NAD(+) = 4-methyl-2-oxopentanoate + CO2 + NADH [RHEA:32271]
Step 4 of 4: branched-chain-amino-acid transaminase (EC 2.6.1.42). Genes: ilvE (PTI45_01152, A0A1E3L7B7)
  L-valine + 2-oxoglutarate = 3-methyl-2-oxobutanoate + L-glutamate [RHEA:24813]
  L-isoleucine + 2-oxoglutarate = (S)-3-methyl-2-oxopentanoate + L-glutamate [RHEA:24801]
  L-leucine + 2-oxoglutarate = 4-methyl-2-oxopentanoate + L-glutamate [RHEA:18321]
